Hydrogen sulfide biosynthesis in Schistosoma bovis

Class: Sulfur metabolism. Proteins placed by automatic annotation (unreviewed entries).

Sub-pathway: sulfite from sulfate
Step 2 of 3: adenylyl-sulfate kinase (EC 2.7.1.25). Genes: DC041_0003464 (A0A430QAT1)
  adenosine 5'-phosphosulfate + ATP = 3'-phosphoadenylyl sulfate + ADP + H(+) [RHEA:24152]
